Organism: Neoroseomonas alkaliterrae. Proteins placed by automatic annotation (unreviewed entries).

Sub-pathway: heme O from protoheme
Step 1 of 1: heme o synthase (EC 2.5.1.141). Genes: ctaB (FHS88_003444, A0A840Y5R6)
  heme b + (2E,6E)-farnesyl diphosphate + H2O = Fe(II)-heme o + diphosphate [RHEA:28070]

Pathway: heme O biosynthesis (porphyrin-containing compound metabolism) in Neoroseomonas alkaliterrae.
